A KEGG organism pathway
Organism: Peteryoungia desertarenae (Prokaryotes > Bacteria > Alphaproteobacteria > Peteryoungia)
Derived from the reference map by orthology, which does not show that the pathway is active here.
Only part of this genome's gene assignments is listed here.

[Genes]
cysE (FE840_012760): serine O-acetyltransferase [K00640; EC 2.3.1.30]
FE840_000815: glycosyltransferase family 4 protein [K13657; EC 2.4.1.252]
FE840_000810: hypothetical protein [K13659; EC 2.4.1.264]
FE840_001985: polysaccharide biosynthesis protein GumK [K13659; EC 2.4.1.264]

This pathway is Exopolysaccharide biosynthesis - Peteryoungia desertarenae.
KEGG pathway pdes00543
Class: Metabolism > Glycan biosynthesis and metabolism
